5-methoxycarbonylmethyl-2-thiouridine-tRNA biosynthesis in Litomosoides sigmodontis

Class: tRNA modification. Proteins placed by automatic annotation (unreviewed entries).

Member: tRNA carboxymethyluridine synthase (EC 2.3.1.311). Genes: NLS_LOCUS5802 (A0A3P6TNA0)
  uridine(34) in tRNA + acetyl-CoA + S-adenosyl-L-methionine + H2O = 5-(carboxymethyl)uridine(34) in tRNA + 5'-deoxyadenosine + L-methionine + CoA + 2 H(+) [RHEA:61020]
Other members. Genes: NLS_LOCUS3105 (A0A3P6SM13), NLS_LOCUS5970 (A0A3P6T4L3), NLS_LOCUS5195 (A0A3P6TPS7), NLS_LOCUS5971 (A0A3P6UU08), NLS_LOCUS6792 (A0A3P6V366), NLS_LOCUS7236 (A0A3P6V669)
